Organism: Sapajus apella. Proteins placed by automatic annotation (unreviewed entries).

Sub-pathway: S-adenosylmethioninamine from S-adenosyl-L-methionine
Step 1 of 1: adenosylmethionine decarboxylase (EC 4.1.1.50). Genes: AMD1 (A0A6J3HLF9)
  S-adenosyl-L-methionine + H(+) = S-adenosyl 3-(methylsulfanyl)propylamine + CO2 [RHEA:15981]

Pathway: S-adenosylmethioninamine biosynthesis (amine and polyamine biosynthesis) in Sapajus apella.
